Organism: Melioribacter roseus P3M-2. Proteins placed by automatic annotation (unreviewed entries).

Sub-pathway: N(2)-acetyl-L-ornithine from L-glutamate
Step 1 of 4: amino-acid N-acetyltransferase (EC 2.3.1.1); glutamate N-acetyltransferase (EC 2.3.1.35). Genes: argJ (MROS_0920, I7A2K2)
  L-glutamate + acetyl-CoA = N-acetyl-L-glutamate + CoA + H(+) [RHEA:24292]
  N(2)-acetyl-L-ornithine + L-glutamate = N-acetyl-L-glutamate + L-ornithine [RHEA:15349]
Step 2 of 4: acetylglutamate kinase (EC 2.7.2.8). Genes: argB (MROS_0919, I6Z4T5)
  N-acetyl-L-glutamate + ATP = N-acetyl-L-glutamyl 5-phosphate + ADP [RHEA:14629]
Step 3 of 4: N-acetyl-gamma-glutamyl-phosphate reductase (EC 1.2.1.38). Genes: argC (MROS_0921, I6YUC8)
  N-acetyl-L-glutamate 5-semialdehyde + phosphate + NADP(+) = N-acetyl-L-glutamyl 5-phosphate + NADPH + H(+) [RHEA:21588]

Sub-pathway: carbamoyl phosphate from bicarbonate
Step 1 of 1: carbamoyl-phosphate synthase (glutamine-hydrolyzing) (EC 6.3.5.5). Genes: carA (MROS_1337, I6ZR85)
  hydrogencarbonate + L-glutamine + 2 ATP + H2O = carbamoyl phosphate + L-glutamate + 2 ADP + phosphate + 2 H(+) [RHEA:18633]
  L-glutamine + H2O = L-glutamate + NH4(+) [RHEA:15889]

Sub-pathway: L-arginine from L-ornithine and carbamoyl phosphate
Step 2 of 3: argininosuccinate synthase (EC 6.3.4.5). Genes: argG (MROS_0917, I6ZYR2)
  L-citrulline + L-aspartate + ATP = 2-(N(omega)-L-arginino)succinate + AMP + diphosphate + H(+) [RHEA:10932]
Step 3 of 3: argininosuccinate lyase (EC 4.3.2.1). Genes: argH (MROS_0916, I6YUC3)
  2-(N(omega)-L-arginino)succinate = fumarate + L-arginine [RHEA:24020]

Not placed at a step:
Other members. Genes: argR (MROS_0918, I6ZQ14)

Pathway: L-arginine biosynthesis (amino-acid biosynthesis) in Melioribacter roseus P3M-2.
